# Edem2
Organism: Rattus norvegicus (translated from human by orthology)
Evidence: text mining, prediction, high-throughput screens or automatic expansion of pathway diagrams; not curated as such by hand
Identifier: A6KI53

Text-mined or predicted regulation:
- Transcription factors without a cited paper, each regulates transcription of Edem2: A0A8I5ZMQ8, Egr1, Esr1, Ets1, Fos, Foxa1, Gata2, Gata3, Hnf4a [PAZAR, DoRothEA confidence D]; A6HTZ6, Rad21 [ENCODE-proximal]; Snapc4 [ReMap, DoRothEA confidence D]